Putrescine degradation in Buttiauxella brennerae ATCC 51605

Class: Amine and polyamine degradation. Proteins placed by automatic annotation (unreviewed entries).

Sub-pathway: 4-aminobutanal from putrescine (transaminase route)
Step 1 of 1: diamine transaminase (EC 2.6.1.29); putrescine--2-oxoglutarate transaminase (EC 2.6.1.82). Genes: patA (M975_3223, A0A1B7IJR6)
  an alkane-alpha,omega-diamine + 2-oxoglutarate = an omega-aminoaldehyde + L-glutamate [RHEA:18217]
  putrescine + 2-oxoglutarate = 1-pyrroline + L-glutamate + H2O [RHEA:12268]
  cadaverine + 2-oxoglutarate = 5-aminopentanal + L-glutamate [RHEA:61624]

Sub-pathway: 4-aminobutanoate from 4-aminobutanal
Step 1 of 1: aminobutyraldehyde dehydrogenase (EC 1.2.1.19). Genes: patD (M975_1573, A0A1B7IRP6)
  4-aminobutanal + NAD(+) + H2O = 4-aminobutanoate + NADH + 2 H(+) [RHEA:19105]
  5-aminopentanal + NAD(+) + H2O = 5-aminopentanoate + NADH + 2 H(+) [RHEA:61632]
